Gnpnat1
Organism: Mus musculus (translated from human by orthology)
Evidence: text mining, prediction, high-throughput screens or automatic expansion of pathway diagrams; not curated as such by hand
Identifier: Q9JK38
Protein name: Glucosamine 6-phosphate N-acetyltransferase

Text-mined or predicted regulation:
- Transcription factors without a cited paper, each regulates transcription of Gnpnat1: Cebpa, Ctcf, Egr1, Ets1, Fos, Foxa1, Gata3, Hnf4a, Tfap2c [PAZAR, DoRothEA confidence D]; E2f1 [ENCODE-proximal]; E2f4 [ARACNe-GTEx, PAZAR, DoRothEA confidence D]